Organism: Allofranklinella schreckenbergeri. Proteins placed by automatic annotation (unreviewed entries).

Sub-pathway: N(2)-acetyl-L-ornithine from L-glutamate
Step 1 of 4: amino-acid N-acetyltransferase (EC 2.3.1.1). Genes: argA (EBQ25_03285, A0A3M6QF06)
  L-glutamate + acetyl-CoA = N-acetyl-L-glutamate + CoA + H(+) [RHEA:24292]
Step 1 of 4: amino-acid N-acetyltransferase (EC 2.3.1.1); glutamate N-acetyltransferase (EC 2.3.1.35). Genes: argJ (EBQ25_00890, A0A3M6QKD6)
  L-glutamate + acetyl-CoA = N-acetyl-L-glutamate + CoA + H(+) [RHEA:24292]
  N(2)-acetyl-L-ornithine + L-glutamate = N-acetyl-L-glutamate + L-ornithine [RHEA:15349]
Step 2 of 4: acetylglutamate kinase (EC 2.7.2.8). Genes: argB (EBQ25_00120, A0A3M6Q641)
  N-acetyl-L-glutamate + ATP = N-acetyl-L-glutamyl 5-phosphate + ADP [RHEA:14629]
Step 3 of 4: N-acetyl-gamma-glutamyl-phosphate reductase (EC 1.2.1.38). Genes: argC (EBQ25_09410, A0A3M6Q5M7)
  N-acetyl-L-glutamate 5-semialdehyde + phosphate + NADP(+) = N-acetyl-L-glutamyl 5-phosphate + NADPH + H(+) [RHEA:21588]
Step 4 of 4: acetylornithine transaminase (EC 2.6.1.11). Genes: argD (EBQ25_06225, A0A3M6QBK9)
  N(2)-acetyl-L-ornithine + 2-oxoglutarate = N-acetyl-L-glutamate 5-semialdehyde + L-glutamate [RHEA:18049]

Sub-pathway: carbamoyl phosphate from bicarbonate
Step 1 of 1: carbamoyl-phosphate synthase (glutamine-hydrolyzing) (EC 6.3.5.5). Genes: carA (EBQ25_10530, A0A3M6Q0Q9)
  hydrogencarbonate + L-glutamine + 2 ATP + H2O = carbamoyl phosphate + L-glutamate + 2 ADP + phosphate + 2 H(+) [RHEA:18633]
  L-glutamine + H2O = L-glutamate + NH4(+) [RHEA:15889]
Step 1 of 1: carbamoyl-phosphate synthase (glutamine-hydrolyzing) (EC 6.3.5.5); carbamoyl-phosphate synthase (ammonia) (EC 6.3.4.16). Genes: carB (EBQ25_10520, A0A3M6Q272)
  hydrogencarbonate + L-glutamine + 2 ATP + H2O = carbamoyl phosphate + L-glutamate + 2 ADP + phosphate + 2 H(+) [RHEA:18633]
  hydrogencarbonate + NH4(+) + 2 ATP = carbamoyl phosphate + 2 ADP + phosphate + 2 H(+) [RHEA:18029]

Sub-pathway: L-arginine from L-ornithine and carbamoyl phosphate
Step 1 of 3: ornithine carbamoyltransferase (EC 2.1.3.3). Genes: argF (EBQ25_06220, A0A3M6QCV7)
  carbamoyl phosphate + L-ornithine = L-citrulline + phosphate + H(+) [RHEA:19513]
Step 2 of 3: argininosuccinate synthase (EC 6.3.4.5). Genes: argG (EBQ25_05980, A0A3M6QC58)
  L-citrulline + L-aspartate + ATP = 2-(N(omega)-L-arginino)succinate + AMP + diphosphate + H(+) [RHEA:10932]
Step 3 of 3: argininosuccinate lyase (EC 4.3.2.1). Genes: argH (EBQ25_00285, A0A3M6QIU6)
  2-(N(omega)-L-arginino)succinate = fumarate + L-arginine [RHEA:24020]

Pathway: L-arginine biosynthesis (amino-acid biosynthesis) in Allofranklinella schreckenbergeri.
